7-cyano-7-deazaguanine biosynthesis in Pantoea rodasii

Class: Purine metabolism. Proteins placed by automatic annotation (unreviewed entries).

Member: 6-carboxytetrahydropterin synthase (EC 4.1.2.50). Genes: queD (PRCB_21560, A0A2M9W8H6)
  7,8-dihydroneopterin 3'-triphosphate + H2O = 6-carboxy-5,6,7,8-tetrahydropterin + triphosphate + acetaldehyde + 2 H(+) [RHEA:27966]
Member: 7-carboxy-7-deazaguanine synthase (EC 4.3.99.3). Genes: queE (PRCB_21550, A0A2M9W8F5)
  6-carboxy-5,6,7,8-tetrahydropterin + H(+) = 7-carboxy-7-carbaguanine + NH4(+) [RHEA:27974]
Member: 7-cyano-7-deazaguanine synthase (EC 6.3.4.20). Genes: queC (PRCB_14110, A0A2M9WAK7)
  7-carboxy-7-carbaguanine + NH4(+) + 2 ATP = 7-cyano-7-carbaguanine + 2 AMP + 2 diphosphate + 2 H(+) [RHEA:27982]
